# RNA processing > RNA modification > rRNA/tRNA methylation > TRM9-TRM112 tRNA uridine-methyltransferase complex > TRM9 component

Organism: Ostreococcus lucimarinus
Source: MapMan bin assignment (Mercator4 X4, Ensembl Plants 39)

Genes assigned to this bin (2):
- OSTLU_36712 (predicted protein)
- OSTLU_41621 (predicted protein)

Identifier: 16.7.7.9.1
Parent bin: RNA processing > RNA modification > rRNA/tRNA methylation > TRM9-TRM112 tRNA uridine-methyltransferase complex
